Urea cycle in Anser brachyrhynchus

Class: Nitrogen metabolism. Proteins placed by automatic annotation (unreviewed entries).

Sub-pathway: (N(omega)-L-arginino)succinate from L-aspartate and L-citrulline
Step 1 of 1: argininosuccinate synthase (EC 6.3.4.5). Genes: ASS1 (A0A8B9CX86)
  L-citrulline + L-aspartate + ATP = 2-(N(omega)-L-arginino)succinate + AMP + diphosphate + H(+) [RHEA:10932]

Sub-pathway: L-ornithine and urea from L-arginine
Step 1 of 1: arginase (EC 3.5.3.1). Genes: ARG2 (A0A8B9CD36)
  L-arginine + H2O = urea + L-ornithine [RHEA:20569]

Not placed at a step:
Other members. Genes: OTC (A0A8B9BWD7)
